# Protein homeostasis > ubiquitin-proteasome system > ubiquitin-fold protein deconjugation > RUB deconjugation > COP9 signalosome complex

Organism: Coffea canephora
Source: MapMan bin assignment (PLAZA 5.0)

Protein homeostasis > ubiquitin-proteasome system > ubiquitin-fold protein deconjugation > RUB deconjugation > COP9 signalosome complex > component CSN1 (1):
- Cc02_g37360

Protein homeostasis > ubiquitin-proteasome system > ubiquitin-fold protein deconjugation > RUB deconjugation > COP9 signalosome complex > component CSN2 (1):
Cc00_g24230

Protein homeostasis > ubiquitin-proteasome system > ubiquitin-fold protein deconjugation > RUB deconjugation > COP9 signalosome complex > component CSN3 (1):
- Cc07_g00570

Protein homeostasis > ubiquitin-proteasome system > ubiquitin-fold protein deconjugation > RUB deconjugation > COP9 signalosome complex > component CSN4 (1):
Cc10_g03080

Protein homeostasis > ubiquitin-proteasome system > ubiquitin-fold protein deconjugation > RUB deconjugation > COP9 signalosome complex > component CSN5 (1):
- Cc08_g06790

Protein homeostasis > ubiquitin-proteasome system > ubiquitin-fold protein deconjugation > RUB deconjugation > COP9 signalosome complex > component CSN6 (1):
Cc05_g15830

Protein homeostasis > ubiquitin-proteasome system > ubiquitin-fold protein deconjugation > RUB deconjugation > COP9 signalosome complex > component CSN7 (1):
- Cc02_g25080

Protein homeostasis > ubiquitin-proteasome system > ubiquitin-fold protein deconjugation > RUB deconjugation > COP9 signalosome complex > component CSN8 (2):
Cc02_g22150, Cc02_g22140

Identifier: 19.2.3.3.1
Parent bin: Protein homeostasis > ubiquitin-proteasome system > ubiquitin-fold protein deconjugation > RUB deconjugation
Child terms with annotated genes: Protein homeostasis > ubiquitin-proteasome system > ubiquitin-fold protein deconjugation > RUB deconjugation > COP9 signalosome complex > component CSN1 (1); Protein homeostasis > ubiquitin-proteasome system > ubiquitin-fold protein deconjugation > RUB deconjugation > COP9 signalosome complex > component CSN2 (1); Protein homeostasis > ubiquitin-proteasome system > ubiquitin-fold protein deconjugation > RUB deconjugation > COP9 signalosome complex > component CSN3 (1); Protein homeostasis > ubiquitin-proteasome system > ubiquitin-fold protein deconjugation > RUB deconjugation > COP9 signalosome complex > component CSN4 (1); Protein homeostasis > ubiquitin-proteasome system > ubiquitin-fold protein deconjugation > RUB deconjugation > COP9 signalosome complex > component CSN5 (1); Protein homeostasis > ubiquitin-proteasome system > ubiquitin-fold protein deconjugation > RUB deconjugation > COP9 signalosome complex > component CSN6 (1); Protein homeostasis > ubiquitin-proteasome system > ubiquitin-fold protein deconjugation > RUB deconjugation > COP9 signalosome complex > component CSN7 (1); Protein homeostasis > ubiquitin-proteasome system > ubiquitin-fold protein deconjugation > RUB deconjugation > COP9 signalosome complex > component CSN8 (2)
